Pathway: Sulfoquinovose metabolism - Paenibacillus polygoni
KEGG pathway ppog00566
Organism: Paenibacillus polygoni (Prokaryotes > Bacteria > Bacilli > Paenibacillus)
Genes are placed on KEGG's reference pathway by orthology. The organism may not use every step.

[Reactions]
  (2S)-3-Sulfolactaldehyde => (S)-3-Sulfolactate. (2S)-3-Sulfolactaldehyde + NADP+ + H2O <=> (S)-3-Sulfolactate + NADPH + H+ (R11678, EC 1.2.1.97). Catalysed by 3-sulfolactaldehyde dehydrogenase: QPK24_02745.
  Links (2S)-3-Sulfolactaldehyde and (S)-3-Sulfolactate. (2S)-3-Sulfolactaldehyde + NAD+ + H2O <=> (S)-3-Sulfolactate + NADH + H+ (R11677, EC 1.2.1.97). Catalysed by 3-sulfolactaldehyde dehydrogenase: QPK24_02745.
  (2R)-3-Sulfolactate <=> 3-Sulfopyruvate. (2R)-3-Sulfolactate + NAD+ <=> 3-Sulfopyruvate + NADH + H+ (R07136, EC 1.1.1.37). Catalysed by malate dehydrogenase: mdh (QPK24_07675).
